Organism: Ruegeria arenilitoris. Proteins placed by automatic annotation (unreviewed entries).

Member: molybdopterin synthase (EC 2.8.1.12). Genes: moaE (RUA8715_02073, A0A238KGI9)
  2 [molybdopterin-synthase sulfur-carrier protein]-C-terminal-Gly-aminoethanethioate + cyclic pyranopterin phosphate + H2O = molybdopterin + 2 [molybdopterin-synthase sulfur-carrier protein]-C-terminal Gly-Gly + 2 H(+) [RHEA:26333]
Member: molybdopterin molybdotransferase (EC 2.10.1.1). Genes: moeA_1 (RUA8715_00645, A0A238JVZ5), moeA_2 (RUA8715_02018, A0A238KF30)
  adenylyl-molybdopterin + molybdate = Mo-molybdopterin + AMP + H(+) [RHEA:35047]
Member: GTP 3',8-cyclase (EC 4.1.99.22). Genes: moaA (RUA8715_03433, A0A238L030)
  GTP + AH2 + S-adenosyl-L-methionine = (8S)-3',8-cyclo-7,8-dihydroguanosine 5'-triphosphate + 5'-deoxyadenosine + L-methionine + A + H(+) [RHEA:49576]
Member: cyclic pyranopterin monophosphate synthase (EC 4.6.1.17). Genes: moaC (RUA8715_00644, A0A238JVW5)
  (8S)-3',8-cyclo-7,8-dihydroguanosine 5'-triphosphate = cyclic pyranopterin phosphate + diphosphate [RHEA:49580]
Other members. Genes: RUA8715_00331 (A0A238JU37), moaB (RUA8715_02037, A0A238KHF3)

Pathway: molybdopterin biosynthesis (cofactor biosynthesis) in Ruegeria arenilitoris.
